Isopentenyl diphosphate biosynthesis via DXP pathway in Gossypium lobatum

Class: Isoprenoid biosynthesis. Proteins placed by automatic annotation (unreviewed entries).

Sub-pathway: isopentenyl diphosphate from 1-deoxy-D-xylulose 5-phosphate
Step 1 of 6: 1-deoxy-D-xylulose-5-phosphate reductoisomerase (EC 1.1.1.267). Genes: Golob_015623 (A0A7J8M1L1), Golob_016247 (A0A7J8M3I6)
  2-C-methyl-D-erythritol 4-phosphate + NADP(+) = 1-deoxy-D-xylulose 5-phosphate + NADPH + H(+) [RHEA:13717]
